Reactions with no subsystem in Magnaporthe oryzae (strain 70-15 / ATCC MYA-4617 / FGSC 8958)
Subsystem of Path2Models BMID000000141944, a genome-scale metabolic model of Magnaporthe oryzae (strain 70-15 / ATCC MYA-4617 / FGSC 8958). It holds 24 reactions and 39 genes.

- H(+) + thioredoxin + trioxidosulfanidosulfate(1-) + O-acetyl-L-serine zwitterion ⇌ thioredoxin disulfide + acetate + L-cysteine zwitterion + HSO(3)(-) in the intracellular. O3-acetyl-L-serine:thiosulfate 2-amino-2-carboxyethyltransferase (reducing, L-cysteine-forming) (EC 2.5.1.47, 2.5.1.49, 4.2.99.8), encoded by MGG_06466 or MGG_13510 or MGG_07195.
- citrate ⇌ acetate + oxaloacetate in the intracellular. citrate oxaloacetate-lyase (forming acetate from the pro-S carboxymethyl group of citrate) (EC 4.1.3.6), encoded by MGG_02617 or MGG_06719 or MGG_06720 or MGG_07202.
- H(+) + succinate(2-) + cystathionine ⇌ L-cysteine zwitterion + O-succinyl-L-homoserinate(1-) in the intracellular. R02508 (EC 2.5.1.48), encoded by MGG_03583.
- CoA + ATP + 3-hydroxypropanoate ⇌ 3-hydroxypropanoyl-CoA(4-) + ADP + phosphate in the intracellular. R03157 (EC 3.1.2.4, 6.2.1.-), encoded by MGG_04012.
- 2 H2O + formaldehyde ⇌ methanol + hydrogen peroxide in the intracellular. methanol:hydrogen-peroxide oxidoreductase (EC 1.11.1.21, 1.11.1.6, 1.11.1.7), encoded by MGG_06442 or MGG_10061 or MGG_04337 or MGG_09834.
- H2O + cystathionine ⇌ homocysteine zwitterion + NH4(+) + pyruvate in the intracellular. Cystathionine L-homocysteine-lyase (deaminating) (EC 4.4.1.8), encoded by MGG_07074.
- pyruvate + 2-Hydroxyethyl-ThPP ⇌ H(+) + 2-acetyllactate + Thiamine diphosphate in the intracellular. 2-Acetolactate pyruvate-lyase (carboxylating) (EC 2.2.1.6), encoded by MGG_01104 or MGG_03945 or MGG_06868.
- CoA + pyruvate + NAD(+) ⇌ NADH(2-) + CO(2) + acetyl-CoA(4-) in the intracellular. pyruvate:NAD+ 2-oxidoreductase (CoA-acetylating) (EC 1.2.1.-, 1.2.1.51, 1.2.4.1, 1.8.1.4, 2.3.1.12), encoded by MGG_06371 or MGG_08842 or MGG_09878 or MGG_10569.
- acetyl-CoA(4-) + Carboxybiotin-carboxyl-carrier protein ⇌ malonyl-CoA(5-) + Holo-[carboxylase] in the intracellular. Acetyl-CoA:carbon-dioxide ligase (ADP-forming) (EC 6.4.1.2), encoded by MGG_07613.
- ATP + bicarbonate + Holo-[carboxylase] ⇌ Carboxybiotin-carboxyl-carrier protein + ADP + phosphate in the intracellular. biotin-carboxyl-carrier-protein:carbon-dioxide ligase (ADP-forming) (EC 6.3.4.14), encoded by MGG_07613.
- H(+) + 3-methyl-2-oxobutanoate + Enzyme N6-(lipoyl)lysine ⇌ CO(2) + [Dihydrolipoyllysine-residue (2-methylpropanoyl)transferase] S-(2-methylpropanoyl)dihydrolipoyllysine in the intracellular. 3-methyl-2-oxobutanoate:[dihydrolipoyllysine-residue (2-methylpropanoyl)transferase] lipoyllysine 2-oxidoreductase (decarboxylating, acceptor-2-methylpropanoylating) (EC 1.2.4.4), encoded by MGG_03840 or MGG_06511.
- H(+) + (S)-3-methyl-2-oxovalerate + Enzyme N6-(lipoyl)lysine ⇌ CO(2) + [Dihydrolipoyllysine-residue (2-methylpropanoyl)transferase] S-(2-methylbutanoyl)dihydrolipoyllysine in the intracellular. (S)-3-Methyl-2-oxopentanoate:[dihydrolipoyllysine-residue (2-methylpropanoyl)transferase] lipoyllysine 2-oxidoreductase (decarboxylating, acceptor-2-methylpropanoylating) (EC 1.2.4.4), encoded by MGG_03840 or MGG_06511.
- H(+) + 4-methyl-2-oxopentanoate + Enzyme N6-(lipoyl)lysine ⇌ CO(2) + [Dihydrolipoyllysine-residue (2-methylpropanoyl)transferase] S-(3-methylbutanoyl)dihydrolipoyllysine in the intracellular. 4-methyl-2-oxopentanoate:[dihydrolipoyllysine-residue (2-methylpropanoyl)transferase] lipoyllysine 2-oxidoreductase (decarboxylating, acceptor-2-methylpropanoylating) (EC 1.2.4.4), encoded by MGG_03840 or MGG_06511.
- CoA + 2-oxoglutarate + NAD(+) ⇌ NADH(2-) + CO(2) + succinyl-CoA(5-) in the intracellular. 2-Oxoglutarate dehydrogenase complex (EC 1.2.1.52, 1.2.4.2, 1.8.1.4, 2.3.1.61), encoded by MGG_03149 or MGG_12767.
- 2 H(+) + 2-oxoglutarate + Enzyme N6-(lipoyl)lysine ⇌ CO(2) + [Dihydrolipoyllysine-residue succinyltransferase] S-succinyldihydrolipoyllysine in the intracellular. 2-oxoglutarate:[dihydrolipoyllysine-residue succinyltransferase]-lipoyllysine 2-oxidoreductase (decarboxylating, acceptor-succinylating) (EC 1.2.4.2), encoded by MGG_03149 or MGG_12767.
- H(+) + oxalo-glutarate ⇌ CO(2) + 2-oxoadipate(2-) in the intracellular. (1R,2S)-1-hydroxybutane-1,2,4-tricarboxylate:NAD+ oxidoreductase (decarboxylating) (EC 1.1.1.87), encoded by MGG_01566.
- NAD(+) + (2R,3S)-3-isopropylmalate(2-) ⇌ NADH(2-) + CO(2) + 4-methyl-2-oxopentanoate in the intracellular. RXN-13158.c (EC 1.1.1.85), encoded by MGG_05223 or MGG_09813.
- H2O + prop-2-ynal + NAD(+) ⇌ 2 H(+) + NADH(2-) + propynoate in the intracellular. 2-Propyn-1-al:NAD+ oxidoreductase (EC 1.2.1.3), encoded by MGG_00719 or MGG_03900.
- H(+) + NADH(2-) + oxalo-glutarate ⇌ NAD(+) + (1R,2S)-homoisocitrate in the intracellular. (1R,2S)-1-hydroxybutane-1,2,4-tricarboxylate:NAD+ oxidoreductase (decarboxylating) (EC 1.1.1.155, 1.1.1.87), encoded by MGG_01566.
- isocitrate(3-) ⇌ citrate in the intracellular. citrate hydroxymutase (EC 4.2.1.3), encoded by MGG_03521 or MGG_08584.
- H(+) + 2 Farnesyl diphosphate + NADPH ⇌ 2 diphosphate(3-) + squalene + NADP(+) in the intracellular. squalene synthase (EC 2.5.1.21), encoded by MGG_09239.
- AH2 + fumarate(2-) ⇌ succinate(2-) + an oxidized electron acceptor in the intracellular. succinate:acceptor oxidoreductase (EC 1.3.99.1), encoded by MGG_00167 or MGG_00168 or MGG_00666 or MGG_04876.
- (2S)-2-isopropylmalate(2-) ⇌ (2R,3S)-3-isopropylmalate(2-) in the intracellular. 3-isopropylmalate dehydratase (EC 4.2.1.33), encoded by MGG_01553.
- glycine + L-tyrosine zwitterion + L-aspartate(1-) + L-lysinium(1+) + L-threonine zwitterion + L-isoleucine zwitterion + L-leucine zwitterion + L-valine zwitterion + L-argininium(1+) + L-asparagine zwitterion + glutamate(1-) + L-glutamine zwitterion + L-proline + L-histidine zwitterion + L-alanine zwitterion + L-serine + L-cysteine zwitterion + L-methionine zwitterion + L-phenylalanine + L-tryptophan zwitterion + AMP + GMP(3-) + CMP + UMP(2-) + dAMP + dGMP(2-) + dCMP(2-) + dTMP + glycogen + ATP → ADP + phosphate + biomass in the biomass. BIOMASS_REACTION, no gene assigned.